Organism: Gossypium trilobum. Proteins placed by automatic annotation (unreviewed entries).

Member: deoxyhypusine monooxygenase (EC 1.14.99.29). Genes: Gotri_021539 (A0A7J9DCU6)
  [eIF5A protein]-deoxyhypusine + AH2 + O2 = [eIF5A protein]-hypusine + A + H2O [RHEA:14101]

Pathway: eIF5A hypusination (protein modification) in Gossypium trilobum.
